Organism: Acinetobacter pittii PHEA-2. Proteins placed by automatic annotation (unreviewed entries).

Member: preQ1 synthase (EC 1.7.1.13). Genes: queF (BDGL_001807, F0KJ66)
  7-aminomethyl-7-carbaguanine + 2 NADP(+) = 7-cyano-7-carbaguanine + 2 NADPH + 3 H(+) [RHEA:13409]
Member: tRNA-guanosine(34) preQ1 transglycosylase (EC 2.4.2.29). Genes: tgt (BDGL_002373, F0KNY4)
  7-aminomethyl-7-carbaguanine + guanosine(34) in tRNA = 7-aminomethyl-7-carbaguanosine(34) in tRNA + guanine [RHEA:24104]
Member: S-adenosylmethionine:tRNA ribosyltransferase-isomerase (EC 2.4.99.17). Genes: queA (BDGL_002372, F0KNY3)
  7-aminomethyl-7-carbaguanosine(34) in tRNA + S-adenosyl-L-methionine = epoxyqueuosine(34) in tRNA + adenine + L-methionine + 2 H(+) [RHEA:32155]
Member: epoxyqueuosine reductase (EC 1.17.99.6). Genes: queH (BDGL_000665, F0KK76), queG (BDGL_000897, F0KM72)
  epoxyqueuosine(34) in tRNA + AH2 = queuosine(34) in tRNA + A + H2O [RHEA:32159]

Pathway: tRNA-queuosine biosynthesis (trna modification) in Acinetobacter pittii PHEA-2.
